One subsystem of Path2Models BMID000000141709, a genome-scale metabolic model of Brucella abortus (strain 2308): 1 reaction and 12 genes.
The model assigns no subsystems; reactions are grouped by the KEGG pathway of their KEGG reaction, so a group may be only a fragment of its pathway. Arrows are two-way because the pipeline did not curate directions.

- 2 H(+) + urea + H2O <=> CO(2) + 2 NH4(+) in the intracellular. Urea amidohydrolase (EC 3.5.1.5), encoded by BAB1_0298 or BAB1_0299 or BAB1_0300 or BAB1_1376 or BAB1_1377 or BAB1_1378 or MetaCyc_GJOQ_304_MONOMER or MetaCyc_GJOQ_305_MONOMER or MetaCyc_GJOQ_306_MONOMER or MetaCyc_GJOQ_1406_MONOMER or MetaCyc_GJOQ_1407_MONOMER or MetaCyc_GJOQ_1408_MONOMER. KEGG R00131.

Subsystem: Atrazine degradation